Organism: Phoenicopterus ruber ruber. Proteins placed by automatic annotation (unreviewed entries).

Sub-pathway: pyruvate from L-alanine
Step 1 of 1: alanine transaminase (EC 2.6.1.2). Genes: N337_09993 (A0A091UWS0)
  L-alanine + 2-oxoglutarate = pyruvate + L-glutamate [RHEA:19453]

Pathway: L-alanine degradation via transaminase pathway (amino-acid degradation) in Phoenicopterus ruber ruber.
